A KEGG organism pathway
Organism: Shewanella mangrovisoli (Prokaryotes > Bacteria > other Gammaproteobacteria > Shewanella)
Projected from a reference pathway through KEGG orthologs, so not all of it need apply to this organism.

Genes:
* secY (K0H60_01395): preprotein translocase subunit SecY [K03076]
* secE (K0H60_01230): preprotein translocase subunit SecE [K03073]
* secG (K0H60_05450): preprotein translocase subunit SecG [K03075]
* secD (K0H60_05410): protein translocase subunit SecD [K03072]
* secD (K0H60_07505): protein translocase subunit SecD [K03072]
* secF (K0H60_05415): protein translocase subunit SecF [K03074]
* secF (K0H60_07510): protein translocase subunit SecF [K03074]
* yajC (K0H60_07500): preprotein translocase subunit YajC [K03210]
* yidC (K0H60_00225): membrane protein insertase YidC [K03217]
* secA (K0H60_18750): preprotein translocase subunit SecA [K03070; EC 7.4.2.8]
* secB (K0H60_00485): protein-export chaperone SecB [K03071]
* ffh (K0H60_15120): signal recognition particle protein [K03106; EC 3.6.5.4]
* ffs (K0H60_13320): signal recognition particle sRNA small type [K01983]
* ftsY (K0H60_19840): signal recognition particle-docking protein FtsY [K03110]
* tatA (K0H60_18665): Sec-independent protein translocase subunit TatA [K03116]
* tatB (K0H60_18670): Sec-independent protein translocase protein TatB [K03117]
* tatC (K0H60_18675): twin-arginine translocase subunit TatC [K03118]
* lepB (K0H60_08015): signal peptidase I [K03100; EC 3.4.21.89]
* lepB (K0H60_15165): signal peptidase I [K03100; EC 3.4.21.89]
* lspA (K0H60_15695): signal peptidase II [K03101; EC 3.4.23.36]

Name of this pathway: Protein export - Shewanella mangrovisoli
KEGG pathway smay03060
Class: Genetic Information Processing > Folding, sorting and degradation
